One subsystem of Minicystis-rosea (paromita98/RECONSTRUCTION-OF-GENOME-SCALE-METABOLIC-MODEL), a genome-scale metabolic model of Minicystis rosea: 3 reactions and 1 gene.

1. S-Adenosyl-L-methionine:caffeoyl-CoA 3-O-methyltransferase, EC 2.1.1.104
   S-Adenosyl-L-methionine + Caffeoyl-CoA <-> H+ + S-Adenosyl-homocysteine + Feruloyl-CoA  (cytosol)
   Genes: NZ_CP016211_1_8701292_8700666
   KEGG R01942; MetaNetX MNXR107243

2. S-Adenosyl-L-methionine:5,7,3',4'-tetrahydroxyflavone 3'-O-methyltransferase, EC 2.1.1.42
   S-Adenosyl-L-methionine + Luteolin <-> H+ + S-Adenosyl-homocysteine + Chrysoeriol  (cytosol)
   KEGG R03587; MetaNetX MNXR108274

3. S-adenosyl-L-methionine:caffeoyl-CoA 3-O-methyltransferase, EC 2.1.1.104
   S-Adenosyl-L-methionine + 5-Hydroxyferuloyl-CoA <-> 2 H+ + S-Adenosyl-homocysteine + Sinapoyl-CoA  (cytosol)
   Genes: NZ_CP016211_1_8701292_8700666
   KEGG R06578; MetaNetX MNXR110365

Subsystem: phenylpropanoids methylation (ice plant)